Oxidative phosphorylation in Candidatus Ruthia endofausta

Class: Energy metabolism. Proteins placed by automatic annotation (unreviewed entries).

Member: cytochrome-c oxidase (EC 7.1.1.9). Genes: ctaD (HUE58_05815, A0A6N0HQJ8), ccoN (HUE58_05840, A0A6N0HQN2)
  4 Fe(II)-[cytochrome c] + O2 + 8 H(+)(in) = 4 Fe(III)-[cytochrome c] + 2 H2O + 4 H(+)(out) [RHEA:11436]
Other members. Genes: ccoP (HUE58_05855, A0A6N0HQV1)
